Inorganic Ion Transport and Metabolism in Chloracidobacterium thermophilum B
Subsystem of EMBL GEMs Chloracidobacterium thermophilum B, a genome-scale metabolic model of Chloracidobacterium thermophilum B. It holds 21 reactions and 7 genes.
The model file names no subsystems; reactions are grouped by the subsystem or pathway that their identifiers have in BiGG, VMH, KEGG or MetaCyc, so a group may be only a fragment of its pathway.

reaction | equation | compartment | EC | gene rule | PMID
CLt3_2pp: Chloride transport out via proton antiport (2:1) (periplasm) | H+ [cytosol] + 2 Chloride [periplasm] -> 2 Chloride [cytosol] + H+ [periplasm] | several | - | - | -
COBALT2t3pp: Cobalt (Co+2) transport out via proton antiport (periplasm) | Co2+ [cytosol] + H+ [periplasm] -> H+ [cytosol] + Co2+ [periplasm] | several | - | WP_049787491.1 | -
FE3abcpp: Iron (III) transport via ABC system (periplasm to cytoplasm) | ATP [cytosol] + H2O [cytosol] + Fe3+ [periplasm] -> ADP [cytosol] + Fe3+ [cytosol] + H+ [cytosol] + Phosphate [cytosol] | several | 3.6.3.30 | - | -
Kt3pp: Potassium transport out via proton antiport (periplasm) | Potassium [cytosol] + H+ [periplasm] -> H+ [cytosol] + Potassium [periplasm] | several | - | WP_014098592.1 | -
MG2uabcpp: Magnesium (Mg+2) ABC transporter (ubtake, periplasm) | ATP [cytosol] + H2O [cytosol] + Magnesium [periplasm] -> ADP [cytosol] + H+ [cytosol] + Magnesium [cytosol] + Phosphate [cytosol] | several | 3.6.3.2 | WP_049787490.1 | -
MOBDabcpp: Molybdate transport via ABC system (periplasm) | ATP [cytosol] + H2O [cytosol] + Molybdate [periplasm] -> ADP [cytosol] + H+ [cytosol] + Molybdate [cytosol] + Phosphate [cytosol] | several | 3.6.3.29 | - | -
NAt3_2pp: Sodium proton antiporter (H:NA is 2) (periplasm) | Sodium [cytosol] + 2 H+ [periplasm] -> 2 H+ [cytosol] + Sodium [periplasm] | several | - | WP_081464889.1 | -
NAt3pp: Sodium transport out via proton antiport (cytoplasm to periplasm) | Sodium [cytosol] + H+ [periplasm] -> H+ [cytosol] + Sodium [periplasm] | several | - | WP_014099083.1 | -
NH4tpp: Ammonia reversible transport (periplasm) | Ammonium [periplasm] <-> Ammonium [cytosol] | several | - | none (spontaneous) | -
NI2t3pp: Nickle (Ni+2) transport out via proton antiport (periplasm) | Nickel [cytosol] + H+ [periplasm] -> H+ [cytosol] + Nickel [periplasm] | several | - | WP_049787491.1 | -
PIt2rpp: Phosphate reversible transport via symport (periplasm) | H+ [periplasm] + Phosphate [periplasm] <-> H+ [cytosol] + Phosphate [cytosol] | several | - | WP_014098730.1 | -
SALCHS4FEabcpp: Salmochelin S4 Fe III transport via ABC system periplasm | ATP [cytosol] + H2O [cytosol] + Salmochelin-S4-Fe-III [periplasm] -> ADP [cytosol] + H+ [cytosol] + Phosphate [cytosol] + Salmochelin-S4-Fe-III [cytosol] | several | - | - | -
SALCHS4FER1: Salmochelin S4 Fe III reduction Fe III unloading | Flavin adenine dinucleotide reduced + 2 Salmochelin-S4-Fe-III -> Flavin adenine dinucleotide oxidized + 2 Fe2+ + 2 H+ + 2 Salmochelin-S4 | cytosol | - | - | -
SALCHS4tex: Salmochelin S4 transport secretion periplasm | H+ [periplasm] + Salmochelin-S4 [periplasm] -> H+ [cytosol] + Salmochelin-S4 [extracellular space] | several | - | - | -
SO4t2pp: Sulfate transport in via proton symport (periplasm to cytoplasm) | H+ [periplasm] + Sulfate [periplasm] -> H+ [cytosol] + Sulfate [cytosol] | several | - | - | -
CU2abcpp: Copper (Cu+2) ABC transporter (periplasm) | ATP [cytosol] + Cu2+ [cytosol] + H2O [cytosol] -> ADP [cytosol] + H+ [cytosol] + Phosphate [cytosol] + Cu2+ [periplasm] | several | 3.6.3.4 | WP_014101294.1 | -
CU2tpp: Copper transport in via permease (no H+) | Cu2+ [periplasm] -> Cu2+ [cytosol] | several | - | - | -
MN2t3pp: Manganese (Mn+2) transport out via proton antiport (periplasm) | Mn2+ [cytosol] + H+ [periplasm] -> H+ [cytosol] + Mn2+ [periplasm] | several | - | WP_049787491.1 | -
MN2tpp: Manganese transport in via permease (no H+) | Mn2+ [periplasm] -> Mn2+ [cytosol] | several | - | - | -
ZN2t3pp: Zinc (Zn+2) transport out via proton antiport (periplasm) | Zinc [cytosol] + H+ [periplasm] -> H+ [cytosol] + Zinc [periplasm] | several | - | WP_049787491.1 | -
ZN2tpp: Zinc transport in via permease (no H+) | Zinc [periplasm] -> Zinc [cytosol] | several | - | - | -